Organism: Fusarium duplospermum. Proteins placed by automatic annotation (unreviewed entries).

Sub-pathway: L-valine from pyruvate
Step 1 of 4: acetolactate synthase (EC 2.2.1.6). Genes: CEP54_007025 (A0A428Q3P3), CEP54_002832 (A0A428QSR8)
  2 pyruvate + H(+) = (2S)-2-acetolactate + CO2 [RHEA:25249]
Step 2 of 4: ketol-acid reductoisomerase (NADP(+)) (EC 1.1.1.86); ketol-acid reductoisomerase [NAD(P)(+)] (EC 1.1.1.383). Genes: CEP54_003508 (A0A428QP09)
  (2R)-2,3-dihydroxy-3-methylbutanoate + NADP(+) = (2S)-2-acetolactate + NADPH + H(+) [RHEA:22068]
  (2R,3R)-2,3-dihydroxy-3-methylpentanoate + NADP(+) = (S)-2-ethyl-2-hydroxy-3-oxobutanoate + NADPH + H(+) [RHEA:13493]
Step 3 of 4: dihydroxy-acid dehydratase (EC 4.2.1.9). Genes: CEP54_006916 (A0A428Q4L7)
  (2R)-2,3-dihydroxy-3-methylbutanoate = 3-methyl-2-oxobutanoate + H2O [RHEA:24809]
  (2R,3R)-2,3-dihydroxy-3-methylpentanoate = (S)-3-methyl-2-oxopentanoate + H2O [RHEA:27694]
Step 3 of 4: dihydroxy-acid dehydratase (EC 4.2.1.9). Genes: CEP54_000164 (A0A428R8T1)
  (2R,3R)-2,3-dihydroxy-3-methylpentanoate = (S)-3-methyl-2-oxopentanoate + H2O [RHEA:27694]
  (2R)-2,3-dihydroxy-3-methylbutanoate = 3-methyl-2-oxobutanoate + H2O [RHEA:24809]

Not placed at a step:
Other members. Genes: CEP54_009844 (A0A428PNA3)

Pathway: L-valine biosynthesis (amino-acid biosynthesis) in Fusarium duplospermum.
